Cellular respiration > oxidative phosphorylation > cytochrome c
Glycine max, MapMan bin assignment (MapMan store resource 533)

Identifier: 2.4.4
Parent bin: Cellular respiration > oxidative phosphorylation
Child terms with annotated genes: Cellular respiration > oxidative phosphorylation > cytochrome c > cytochrome c protein (4); Cellular respiration > oxidative phosphorylation > cytochrome c > CCM cytochrome c maturation system (system I) (11)

Cellular respiration > oxidative phosphorylation > cytochrome c > cytochrome c protein (4):
LOC100305937, LOC100499929, LOC100500015, LOC100817799

Cellular respiration > oxidative phosphorylation > cytochrome c > CCM cytochrome c maturation system (system I) (11):
LOC100796586 afr34382.1 glyma.19g075000 LOC100306221 afr34318.1 afr34315.1 LOC121172629 afr34297.1 LOC100806496 afr34309.1 LOC102660330
